Pyrimidine degradation in Kerstersia gyiorum SWMUKG01

Genome GCF_004551665.1 (Betaproteobacteria); 7 of 7 orthologous groups present.

- SsuD, Pyrimidine monooxygenase RutA (COG2141; EC 1.14.99.46): EHF36_RS00105 (WP_130486333.1, 428 aa), EHF36_RS03395 (WP_127773234.1, 471 aa), EHF36_RS03415 (WP_068375046.1, 385 aa), EHF36_RS04255 (WP_134838139.1, 438 aa), EHF36_RS06550 (WP_068368594.1, 448 aa), EHF36_RS14230 (WP_134838810.1, 492 aa), EHF36_RS14240 (WP_134838812.1, 476 aa), EHF36_RS14245 (WP_068366930.1, 384 aa), EHF36_RS16010 (WP_134838904.1, 451 aa), EHF36_RS16860 (WP_240733268.1, 445 aa), EHF36_RS17635 (WP_240733340.1, 450 aa)
- PncA, Ureidoacrylate amidohydrolase (COG1335; EC 3.5.1.110): EHF36_RS06140 (WP_068368809.1, 194 aa)
- RidA, Enamine deaminase RidA (COG0251; EC 3.5.99.10): EHF36_RS07815 (WP_240733320.1, 168 aa), EHF36_RS08420 (WP_068372391.1, 128 aa), EHF36_RS12290 (WP_240733245.1, 176 aa), EHF36_RS13925 (WP_068366827.1, 117 aa), EHF36_RS15405 (WP_134838881.1, 168 aa), EHF36_RS16930 (WP_134838942.1, 144 aa)
- NfnB, Malonic semialdehyde reductase (COG0778; EC 1.1.1.298): EHF36_RS00115 (WP_083969703.1, 235 aa), EHF36_RS05325 (WP_134838217.1, 196 aa), EHF36_RS08880 (WP_083969644.1, 201 aa)
- YdfG, 3-hydroxy acid dehydrogenase (COG4221; 1.1.1.298;EC 1.1.1.381): EHF36_RS06485 (WP_068368624.1, 256 aa), EHF36_RS17740 (WP_240733230.1, 145 aa)
- RutF, NADH-flavin reductase (COG1853; EC 1.5.1.42): EHF36_RS02795 (WP_127773160.1, 170 aa), EHF36_RS09630 (WP_134838489.1, 204 aa), EHF36_RS09645 (WP_238591339.1, 171 aa), EHF36_RS15915 (WP_068367528.1, 319 aa)
- UraA, Xanthine/uracil permease (COG2233): EHF36_RS02110 (WP_127773073.1, 462 aa), EHF36_RS11700 (WP_068370237.1, 440 aa)
